Hexose metabolism in Pantoea deleyi

Class: Carbohydrate metabolism. Proteins placed by automatic annotation (unreviewed entries).

Member: aldose 1-epimerase (EC 5.1.3.3). Genes: galM (FJW01_12715, A0A506Q3N4)
  alpha-D-glucose = beta-D-glucose [RHEA:10264]
